MapMan bin: Protein biosynthesis > ribosome biogenesis > large ribosomal subunit (LSU) > LSU processome > pre-60S ribosomal subunit nuclear assembly > PES-BOP1-WDR12 (PeBoW) complex > component WDR12
Species: Micromonas commoda
Database: MapMan bin assignment (PLAZA 5.0)
Identifier: 17.1.2.2.1.10.3
Parent bin: Protein biosynthesis > ribosome biogenesis > large ribosomal subunit (LSU) > LSU processome > pre-60S ribosomal subunit nuclear assembly > PES-BOP1-WDR12 (PeBoW) complex

Genes assigned to this bin (1):
- MCO06G049
